# Protein processing in endoplasmic reticulum - Desulfurispirillum indicum
KEGG pathway din04141
Organism: Desulfurispirillum indicum (Prokaryotes > Bacteria > Chrysiogenota > Desulfurispirillum)
Genes are placed on KEGG's reference pathway by orthology. The organism may not use every step.
Only part of this genome's gene assignments is listed here.
Class: Genetic Information Processing > Folding, sorting and degradation

## Genes
Selin_2388: Heat shock protein Hsp90-like protein [K04079]
Selin_1333: heat shock protein Hsp20 [K13993]
Selin_1731: heat shock protein Hsp20 [K13993]
Selin_1935: heat shock protein Hsp20 [K13993]
Selin_2422: heat shock protein Hsp20 [K13993]
